Organism: Manihot esculenta
Source: MapMan bin assignment (MapMan store resource 540)

Zinc metalloprotease (1):
- LOC110601539 (protease HtpX homolog)

Zinc metalloprotease (1):
- LOC110616286 (CAAX prenyl protease 1 homolog)

Zinc metalloprotease (1):
- LOC110618286 (uncharacterized LOC110618286)

MapMan bin: Protein homeostasis > proteolysis > metallopeptidase activities > M48-class metallopeptidase activities
Identifier: 19.4.5.5
Parent bin: Protein homeostasis > proteolysis > metallopeptidase activities
Child terms with annotated genes: Protein homeostasis > proteolysis > metallopeptidase activities > M48-class metallopeptidase activities > zinc metalloprotease (PGM48) (1); Protein homeostasis > proteolysis > metallopeptidase activities > M48-class metallopeptidase activities > zinc metalloprotease (STE24) (1); Protein homeostasis > proteolysis > metallopeptidase activities > M48-class metallopeptidase activities > zinc metalloprotease (OMA1) (1)
